One subsystem of EMBL GEMs Desulfotomaculum arcticum DSM 17038, a genome-scale metabolic model of Desulfotomaculum arcticum DSM 17038: 3 reactions and 5 genes.
The model file names no subsystems; reactions are grouped by the subsystem or pathway that their identifiers have in BiGG, VMH, KEGG or MetaCyc, so a group may be only a fragment of its pathway.

- Glycolate + O2 → Glyoxylate + Hydrogen peroxide in the cytosol. Glycolate oxidase (EC 1.1.3.15), encoded by WP_092468869.1 or WP_092468891.1 or WP_092472960.1.
- Glyoxylate + H2O + Nicotinamide adenine dinucleotide → 2 H+ + Nicotinamide adenine dinucleotide - reduced + Oxalate in the cytosol. Glyoxylate oxidase, encoded by WP_092472119.1.
- Glycine + H2O + O2 → Glyoxylate + Hydrogen peroxide + Ammonium in the cytosol. Glycine oxidase (EC 1.4.3.19, 1.4.3.3), encoded by WP_092471722.1.

Genes: WP_092472119.1, WP_092468869.1, WP_092468891.1, WP_092472960.1, WP_092471722.1

Subsystem: Glyoxylate and dicarboxylate metabolism